Organism: Acrocarpospora corrugata. Proteins placed by automatic annotation (unreviewed entries).

Member: galactokinase (EC 2.7.1.6). Genes: galK (Acor_38370, A0A5M3W3A7)
  alpha-D-galactose + ATP = alpha-D-galactose 1-phosphate + ADP + H(+) [RHEA:13553]
Member: UDP-glucose--hexose-1-phosphate uridylyltransferase (EC 2.7.7.12). Genes: galT (Acor_19060, A0A5M3VXQ2)
  alpha-D-galactose 1-phosphate + UDP-alpha-D-glucose = alpha-D-glucose 1-phosphate + UDP-alpha-D-galactose [RHEA:13989]
Member: UDP-glucose 4-epimerase (EC 5.1.3.2). Genes: Acor_74160 (A0A5M3WG26)
  UDP-alpha-D-glucose = UDP-alpha-D-galactose [RHEA:22168]

Pathway: galactose metabolism (carbohydrate metabolism) in Acrocarpospora corrugata.
